Carbohydrates and related molecules in Bacillus bataviensis LMG 21833
Subsystem of EMBL GEMs Bacillus bataviensis LMG 21833, a genome-scale metabolic model of Bacillus bataviensis LMG 21833. It holds 17 reactions and 11 genes.
The model file names no subsystems; reactions are grouped by the subsystem or pathway that their identifiers have in BiGG, VMH, KEGG or MetaCyc, so a group may be only a fragment of its pathway.

1. Aldehyde dehydrogenase  propanal  NAD
   H2O + NAD+ + Propanal → 2 H+ + NADH + Propionate (n-C3:0)  (cytosol)
   Genes: WP_007085063.1

2. Aldehyde dehydrogenase  aminoacetaldehyde  NAD
   H2O + NAD+ + Aminoacetaldehyde → Glycine + H+ + NADH  (cytosol)
   Genes: WP_007085063.1

3. Aldehyde dehydrogenase  hexanal  NAD, EC 1.2.1.3, 1.2.1.36, 1.2.1.48
   H2O + NAD+ + Hexanal → 2 H+ + Hexanoate (n-C6:0) + NADH  (cytosol)
   Genes: WP_007085063.1

4. Arabinose reductase, EC 1.1.1.2, 1.1.1.21
   L-Arabinose + H+ + NADPH ⇌ NADP+ + L Arabinitol  (cytosol)
   Genes: WP_007083115.1

5. Beta glucosidase  cellobiose, EC 3.2.1.21, 3.2.1.74
   H2O + Cellobiose → 2 D-Glucose  (extracellular space)
   Genes: WP_007085341.1

6. Beta glucosidase  methyl alpha D glucoside, EC 3.2.1.21
   H2O + Alpha Methyl D glucoside → D-Glucose + Methanol  (extracellular space)
   Genes: WP_007085341.1

7. Beta glucosidase, EC 3.2.1.21
   H2O + Beta Methylglucoside → D-Glucose + Methanol  (extracellular space)
   Genes: WP_007085341.1

8. FORAMD, EC 3.5.1.49
   H2O + Formamide → Formate + Ammonium  (cytosol)

9. Glucarate dehydratase, EC 4.2.1.40
   D-Glucarate → H2O + 5 Dehydro 4 deoxy D glucarate  (cytosol)
   Genes: WP_007083194.1

10. 5 dehydro 4 deoxyglucarate aldolase, EC 4.1.2.20
   5 Dehydro 4 deoxy D glucarate → Pyruvate + 2 Hydroxy 3 oxopropanoate  (cytosol)

11. 2 hydroxy 3 oxopropionate reductase  NAD, EC 1.1.1, 1.1.1.60
   (R)-Glycerate + NAD+ ⇌ H+ + NADH + 2 Hydroxy 3 oxopropanoate  (cytosol)
   Genes: WP_007086957.1

12. Gluconokinase, EC 2.7.1.12
   ATP + D Gluconate → 6-Phospho-D-gluconate + ADP + H+  (cytosol)
   Genes: WP_007088150.1

13. Inositol catabolic reactions  lumped
   ATP + 2-Inosose → ADP + Dihydroxyacetone phosphate + 2 H+ + Malonate semialdehyde  (cytosol)

14. Maltodextrin glucosidase  dextrin
   2 H2O + Dextrin → 2 D-Glucose  (cytosol)
   Genes: WP_007084647.1

15. Salicin 6 phosphate glucohydrolase, EC 3.2.1.86
   H2O + Salicin 6-phosphate → D-Glucose 6-phosphate + 2 Hydroxymethyl phenol  (cytosol)
   Genes: WP_007085341.1

16. Succinate dehydrogenase
   FADH2 [cytosol] + 2 H+ [extracellular space] + Menaquinone 7 [cytosol] → FAD [cytosol] + 2 H+ [cytosol] + Menaquinol 7 [cytosol]
   Genes: WP_007087337.1 and WP_007087338.1 and WP_007087339.1

17. Tartrate decarboxylase, EC 4.1.1.73
   H+ + L-tartrate → CO2 + (R)-Glycerate  (cytosol)
   Genes: WP_007087702.1

Genes: WP_007085063.1, WP_007083115.1, WP_007085341.1, WP_007083194.1, WP_007088150.1, WP_007086957.1, WP_007084647.1, WP_007087337.1, WP_007087338.1, WP_007087339.1, WP_007087702.1